Coenzyme A biosynthesis in Slackia piriformis YIT 12062

Class: Cofactor biosynthesis. Proteins placed by automatic annotation (unreviewed entries).

Sub-pathway: CoA from (R)-pantothenate
Step 1 of 5: pantothenate kinase (EC 2.7.1.33). Genes: coaX (HMPREF9451_00241, K0YM30)
  (R)-pantothenate + ATP = (R)-4'-phosphopantothenate + ADP + H(+) [RHEA:16373]
Step 4 of 5: pantetheine-phosphate adenylyltransferase (EC 2.7.7.3). Genes: coaD (HMPREF9451_00691, K0YLJ6)
  (R)-4'-phosphopantetheine + ATP + H(+) = 3'-dephospho-CoA + diphosphate [RHEA:19801]
Step 5 of 5: dephospho-CoA kinase (EC 2.7.1.24). Genes: coaE (HMPREF9451_01338, K0YJM2)
  3'-dephospho-CoA + ATP = ADP + CoA + H(+) [RHEA:18245]
